Organism: Lancefieldella parvula DSM 20469, genome GCF_000024225.1 (Actinomycetota); 1 of 6 orthologous groups of one pathway present.

- PpsA, Phosphoenolpyruvate synthase/pyruvate phosphate dikinase (COG0574; EC 2.7.9.1;EC 2.7.9.2): APAR_RS03575 (WP_012808782.1, 920 aa)
Not found in this genome: PckA (COG1866), PckG (COG1274), Fbp (COG0158), FbpC (COG3855), SuhB (COG0483)

Pathway or system: Gluconeogenesis.
